Organism: Nelumbo nucifera

Inferred computationally, by protein orthology, from the curated rice pathway; names of forms and residue numbers follow that pathway's proteins.

Steps in order:

1. GA12+O2+alpha-ketoglutarate->GA15+CO2+succinate
Reaction: GA12 + O2 + 2OG => GA15 + CO2 + SUCCA
Takes place in: cytosol
Where:
  GA12 = gibberellin A12
  2OG = 2-oxoglutarate(2-)
  GA15 = gibberellin A15 (diacid form)
  SUCCA = succinate(2-)
Leads to: step 2

2. GA15+alpha-ketoglutarate+O2->GA24+succinate+CO2+H2O
Reaction: GA15 + 2OG + O2 => GA24 + SUCCA + CO2 + H2O
Takes place in: cytosol
Enzyme or catalyst: Homologues of gibberellin 2-beta-dioxygenase 7 (LOC_OS07G01340.1), 2-oxoglutarate-dependent dioxygenase activity (EC 1.14.11)
Where:
  GA24 = gibberellin A24
  Homologues of gibberellin 2-beta-dioxygenase 7 (LOC_OS07G01340.1) = any of NNU_12616-RA, NNU_05665-RA, NNU_16760-RA
Leads to: step 4, step 3

3. GA24+O2+alpha-ketoglutarate->GA9+CO2+succinate
Reaction: GA24 + O2 + 2OG => GA9 + CO2 + SUCCA
Takes place in: cytosol
Where:
  GA9 = gibberellin A9

4. GA24+O2+alpha-ketoglutarate->GA25+CO2+succinate
Reaction: GA24 + O2 + 2OG => GA25 + CO2 + SUCCA
Takes place in: cytosol
Where:
  GA25 = gibberellin A25

Participating genes (3): NNU_05665-RA, NNU_12616-RA, NNU_16760-RA

Name of the pathway: Gibberellin biosynthesis I (non C-3, non C-13 hydroxylation)
Plant Reactome R-NNU-1119625; GO: gibberellin biosynthetic process (GO:0009686)

Parent pathway: Hormone signaling, transport, and metabolism